One subsystem of AGORA2 Weissella paramesenteroides ATCC 33313, a genome-scale metabolic model of Weissella paramesenteroides ATCC 33313, version 2.01: 8 reactions and 4 genes.

reaction | equation | compartment | EC | gene rule | PMID
Beta-2-1 fructan degradation, extracellular | 2 H2O + Kestose (2 fru, 1 glc inulin-type fructo-oligosaccharide) → 2 D-Fructose + D-glucose | extracellular space | 3.2.1.65 | - | -
Beta-2-1 fructan degradation, extracellular | 4 H2O + Kestopentaose (4 fru, 1 glc inulin-type fructo-oligosaccharide) → 4 D-Fructose + D-glucose | extracellular space | 3.2.1.65 | - | -
Beta-2-1 fructan degradation, extracellular | 3 H2O + Kestotetraose (3 fru, 1 glc inulin-type fructo-oligosaccharide) → 3 D-Fructose + D-glucose | extracellular space | 3.2.1.65 | - | -
a-galactosidase (stachyose) | H2O + Stachyose ⇌ D-Galactose + Raffinose | cytosol | 3.2.1.22 | 585506.3.peg.124 | -
Raffinose galactohydrolase | H2O + Raffinose → D-Galactose + Sucrose | cytosol | 3.2.1.22 | 585506.3.peg.124 | -
sucrose hydrolyzing enzyme | H2O + Sucrose → D-Fructose + D-glucose | cytosol | 3.2.1.26 | 585506.3.peg.534 | -
raffinose hydrolyzing enzyme | H2O + Raffinose → D-Fructose + Melibiose | cytosol | 3.2.1.26 | 585506.3.peg.1510 or 585506.3.peg.439 | -
a-galactosidase (melibiose) | H2O + Melibiose → D-Galactose + D-glucose | cytosol | 3.2.1.22 | 585506.3.peg.124 | -

Subsystem: Plant polysaccharide degradation